# RNA biosynthesis > RNA polymerase II-dependent transcription > transcription initiation > TATA box-binding protein (TBP) regulation > NC2 regulator heterodimer

Organism: Trifolium pratense
Source: MapMan bin assignment (PLAZA 5.0)

RNA biosynthesis > RNA polymerase II-dependent transcription > transcription initiation > TATA box-binding protein (TBP) regulation > NC2 regulator heterodimer > component alpha (4):
- TPR.G16405
- TPR.G9952
- TPR.G18450
- TPR.G16359

RNA biosynthesis > RNA polymerase II-dependent transcription > transcription initiation > TATA box-binding protein (TBP) regulation > NC2 regulator heterodimer > component beta (2):
TPR.G20734 TPR.G2820

Identifier: 15.3.3.6.1
Parent bin: RNA biosynthesis > RNA polymerase II-dependent transcription > transcription initiation > TATA box-binding protein (TBP) regulation
Child terms with annotated genes: RNA biosynthesis > RNA polymerase II-dependent transcription > transcription initiation > TATA box-binding protein (TBP) regulation > NC2 regulator heterodimer > component alpha (4); RNA biosynthesis > RNA polymerase II-dependent transcription > transcription initiation > TATA box-binding protein (TBP) regulation > NC2 regulator heterodimer > component beta (2)
